# Ubiquitin mediated proteolysis - Rhopilema esculentum
KEGG pathway res04120
Organism: Rhopilema esculentum (Eukaryotes > Animals > other Eumetazoa > Cnidarians)
Projected from a reference pathway through KEGG orthologs, so not all of it need apply to this organism.
Only part of this genome's gene assignments is listed here.
Class: Genetic Information Processing > Folding, sorting and degradation

## Genes
* 135687261: ubiquitin-conjugating enzyme E2 R2-like [K02207; EC 2.3.2.23]
* 135683850: ubiquitin-small subunit ribosomal protein S27Ae [K02977]
* 135689444: S-phase kinase-associated protein 1 [K03094]
* 135695645: TNF receptor-associated factor 6-like isoform X1 [K03175; EC 2.3.2.27]
* 135686148: ubiquitin-like modifier-activating enzyme 1 [K03178; EC 6.2.1.45]
* 135682761: cullin 1 [K03347]
* 135688601: anaphase-promoting complex subunit 1-like [K03348]
* 135693387: anaphase-promoting complex subunit 2-like isoform X1 [K03349]
* 135681763: cell division cycle protein 27 homolog isoform X1 [K03350]
* 135695320: anaphase-promoting complex subunit 4-like [K03351]
* 135693951: anaphase-promoting complex subunit 5-like [K03352]
* 135694703: cell division cycle protein 16 homolog [K03353]
* 135684035: anaphase-promoting complex subunit 7-like [K03354]
* 135696427: cell division cycle protein 23 homolog [K03355]
* 135691709: anaphase-promoting complex subunit 10-like [K03357]
* 135696205: F-box\/WD repeat-containing protein 11-like [K03362]
* 135684943: cell division cycle protein 20 homolog [K03363]
* 135694305: cell division cycle protein 20 homolog [K03363]
* 135695062: cell division cycle 20-like protein 1, cofactor of APC complex [K03364]
* 135686424: RING-box protein 1 [K03868; EC 2.3.2.32]
* 135684217: cullin 3 [K03869]
* 135681886: cullin 2 [K03870]
* 135696799: von Hippel-Lindau disease tumor supressor [K03871]
* 135695978: elongin-C [K03872]
* 135683573: elongin-B [K03873]
* 135696684: E3 ubiquitin-protein ligase SIAH1-like [K04506; EC 2.3.2.27]
* 135683406: ubiquitin-conjugating enzyme E2 L3-like [K04552; EC 2.3.2.23]
* 135688320: ubiquitin-conjugating enzyme E2 J2-like [K04554; EC 2.3.2.23]
* 135681537: ubiquitin-conjugating enzyme E2 G2-like [K04555; EC 2.3.2.23]
* 135685185: E3 ubiquitin-protein ligase parkin-like isoform X1 [K04556; EC 2.3.2.31]
* 135686500: ubiquitin-conjugating enzyme E2-22 kDa-like [K04649; EC 2.3.2.23]
* 135691534: E3 ubiquitin-protein ligase SMURF2-like [K04678; EC 2.3.2.26]
* 135684527: E3 ubiquitin-protein ligase CBL-like [K04707; EC 2.3.2.27]
* 135691147: E3 ubiquitin-protein ligase Itchy-like [K05633; EC 2.3.2.26]
* 135691138: probable ubiquitin-conjugating enzyme E2 C [K06688; EC 2.3.2.23]
* 135682427: ubiquitin-conjugating enzyme E2-17 kDa-like isoform X1 [K06689; EC 2.3.2.23]
* 135688208: ubiquitin-conjugating enzyme E2-17 kDa [K06689; EC 2.3.2.23]
* 135696537: Rho-related BTB domain-containing protein 1/2 [K07868]
* 135691660: E3 ubiquitin-protein ligase CHIP-like isoform X1 [K09561; EC 2.3.2.27]
* 135684927: F-box protein 2 [K10099]
* 135694022: E3 ubiquitin-protein ligase COP1-like [K10143; EC 2.3.2.27]
* 135685605: RING finger and CHY zinc finger domain-containing protein 1-like [K10144; EC 2.3.2.27]
* 135694443: RING finger and CHY zinc finger domain-containing protein 1-like [K10144; EC 2.3.2.27]
* 135683371: uncharacterized protein LOC135683371 [K10260]
* 135691398: F-box\/WD repeat-containing protein 7-like [K10260]
* 135692378: uncharacterized protein LOC135692378 [K10260]
* 135693114: F-box\/WD repeat-containing protein 7-like [K10260]
* 135690016: F-box and WD-40 domain protein 8 [K10264]
* 135694557: kelch-like protein 19 [K10456]
* 135694953: DNA excision repair protein ERCC-8 [K10570]
* 135691420: de-etiolated-1 [K10571]
* 135686292: ubiquitin-conjugating enzyme E2 A-like [K10573; EC 2.3.2.23]
* 135686799: ubiquitin-conjugating enzyme E2 A [K10573; EC 2.3.2.23]
* 135683464: ubiquitin-conjugating enzyme E2 G1-like [K10575; EC 2.3.2.23]
* 135692789: ubiquitin-conjugating enzyme E2 H [K10576; EC 2.3.2.23]
* 135685256: ubiquitin-conjugating enzyme E2 J1-like [K10578; EC 2.3.2.23]
* 135686302: NEDD8-conjugating enzyme Ubc12-like [K10579; EC 2.3.2.34]
* 135695244: NEDD8-conjugating enzyme Ubc12-like [K10579; EC 2.3.2.34]
* 135695448: NEDD8-conjugating enzyme Ubc12-like [K10579; EC 2.3.2.34]
* 135692555: ubiquitin-conjugating enzyme E2 N [K10580; EC 2.3.2.23]
* 135691553: (E3-independent) E2 ubiquitin-conjugating enzyme-like [K10581; EC 2.3.2.24]
* 135687423: ubiquitin-conjugating enzyme E2 Q2-like [K10582; EC 2.3.2.23]
* 135690628: ubiquitin-conjugating enzyme E2Q-like protein 1 [K10582; EC 2.3.2.23]
* 135691706: ubiquitin-conjugating enzyme E2 S-like [K10583; EC 2.3.2.23]
* 135681751: ubiquitin-conjugating enzyme E2 U-like [K10584; EC 2.3.2.23]
* 135688074: ubiquitin-conjugating enzyme E2 Z-like [K10585; EC 2.3.2.23]
* 135683241: ubiquitin-protein ligase E3B-like [K10588; EC 2.3.2.26]
* 135694907: ubiquitin-protein ligase E3C-like [K10589; EC 2.3.2.26]
* 135684860: E3 ubiquitin-protein ligase TRIP12-like [K10590; EC 2.3.2.26]
* 135687622: E3 ubiquitin-protein ligase NEDD4-like isoform X1 [K10591; EC 2.3.2.26]
* 135692872: E3 ubiquitin-protein ligase HUWE1-like [K10592; EC 2.3.2.26]
* 135689510: E3 ubiquitin-protein ligase UBR5-like isoform X1 [K10593; EC 2.3.2.26]
* 135686255: E3 ubiquitin-protein ligase HERC2-like [K10595; EC 2.3.2.26]
* 135681724: ubiquitin conjugation factor E4 A-like [K10596; EC 2.3.2.27]
* 135688422: ubiquitin conjugation factor E4 B-like isoform X1 [K10597; EC 2.3.2.27]
* 135693416: RING-type E3 ubiquitin-protein ligase PPIL2-like [K10598; EC 5.2.1.8]
* 135683950: pre-mRNA-processing factor 19-like [K10599; EC 2.3.2.27]
* 135696147: RING finger protein 37-like [K10600; EC 2.3.2.27]
* 135693576: E3 ubiquitin-protein ligase synoviolin B-like [K10601; EC 2.3.2.27]
* 135686325: E3 ubiquitin-protein ligase FANCL-like [K10606; EC 2.3.2.27]
* 135683193: E3 ubiquitin-protein ligase TRIM37-like isoform X1 [K10608; EC 2.3.2.27]
* 135684385: cullin 4 [K10609]
* 135695409: DNA damage-binding protein 1 [K10610]
* 135689965: probable E3 ubiquitin-protein ligase HERC4 [K10615; EC 2.3.2.26]
* 135681686: SUMO-activating enzyme subunit 1-like isoform X1 [K10684; EC 6.2.1.45]
* 135690851: SUMO-activating enzyme subunit 2-like [K10685; EC 6.2.1.45]
* 135690646: NEDD8-activating enzyme E1 catalytic subunit-like isoform X1 [K10686; EC 6.2.1.64]
* 135688945: ubiquitin-conjugating enzyme E2 W-like [K10688; EC 2.3.2.23, 2.3.2.25]
* 135686977: ubiquitin-like modifier-activating enzyme 6 [K10699; EC 6.2.1.45]
* 135687528: E3 SUMO-protein ligase PIAS2 [K16063; EC 2.3.2.-]
* 135681370: ubiquitin-conjugating enzyme E2 E1-like [K20217; EC 2.3.2.23]
